UDP-N-acetyl-alpha-D-glucosamine biosynthesis in Anaerovibrio lipolyticus

Class: Nucleotide-sugar biosynthesis. Proteins placed by automatic annotation (unreviewed entries).

Sub-pathway: UDP-N-acetyl-alpha-D-glucosamine from N-acetyl-alpha-D-glucosamine 1-phosphate
Step 1 of 1: UDP-N-acetylglucosamine diphosphorylase (EC 2.7.7.23); glucosamine-1-phosphate N-acetyltransferase (EC 2.3.1.157). Genes: glmU (NZ47_05685, A0A0B2JXJ2)
  N-acetyl-alpha-D-glucosamine 1-phosphate + UTP + H(+) = UDP-N-acetyl-alpha-D-glucosamine + diphosphate [RHEA:13509]
  alpha-D-glucosamine 1-phosphate + acetyl-CoA = N-acetyl-alpha-D-glucosamine 1-phosphate + CoA + H(+) [RHEA:13725]
